Carbohydrates and related molecules in Microbulbifer yueqingensis CGMCC 1 10658
Subsystem of EMBL GEMs Microbulbifer yueqingensis CGMCC 1 10658, a genome-scale metabolic model of Microbulbifer yueqingensis CGMCC 1 10658. It holds 5 reactions and 3 genes.
The model file names no subsystems; reactions are grouped by the subsystem or pathway that their identifiers have in BiGG, VMH, KEGG or MetaCyc, so a group may be only a fragment of its pathway.

1. Aldehyde dehydrogenase  propanal  NAD
   H2O + NAD+ + Propanal → 2 H+ + NADH + Propionate (n-C3:0)  (cytosol)
   Genes: WP_091507058.1

2. FORAMD, EC 3.5.1.49
   H2O + Formamide → Formate + Ammonium  (cytosol)

3. Glyoxalate carboligase, EC 4.1.1.47
   2 Glyoxylate + H+ → CO2 + 2 Hydroxy 3 oxopropanoate  (cytosol)

4. 2 hydroxy 3 oxopropionate reductase  NAD, EC 1.1.1, 1.1.1.60
   (R)-Glycerate + NAD+ ⇌ H+ + NADH + 2 Hydroxy 3 oxopropanoate  (cytosol)
   Genes: WP_091506708.1

5. Maltodextrin glucosidase  dextrin
   2 H2O + Dextrin → 2 D-Glucose  (cytosol)
   Genes: WP_091510564.1

Genes: WP_091507058.1, WP_091506708.1, WP_091510564.1